Organism: Lonicera japonica
Source: MapMan bin assignment (PLAZA 5.0)

Genes assigned to this bin (1):
- Lj6A838G27

MapMan bin: Protein homeostasis > ubiquitin-proteasome system > membrane-associated protein degradation > ER-associated protein degradation (ERAD) > substrate processing > deubiquinating protease (OTU1)
Identifier: 19.2.4.2.3.3
Parent bin: Protein homeostasis > ubiquitin-proteasome system > membrane-associated protein degradation > ER-associated protein degradation (ERAD) > substrate processing
